Polypeptide chain elongation in Flavobacterium silvisoli

Class: Protein biosynthesis. Proteins placed by automatic annotation (unreviewed entries).

Other members. Genes: efp (EZL74_05110, A0A4Q9Z1C7)
